Dimethylallyl diphosphate biosynthesis in Hoeflea marina

Class: Isoprenoid biosynthesis. Proteins placed by automatic annotation (unreviewed entries).

Sub-pathway: dimethylallyl diphosphate from (2E)-4-hydroxy-3-methylbutenyl diphosphate
Step 1 of 1: 4-hydroxy-3-methylbut-2-enyl diphosphate reductase (EC 1.17.7.4). Genes: ispH (DFR52_102542, A0A317PPN4)
  isopentenyl diphosphate + 2 oxidized [2Fe-2S]-[ferredoxin] + H2O = (2E)-4-hydroxy-3-methylbut-2-enyl diphosphate + 2 reduced [2Fe-2S]-[ferredoxin] + 2 H(+) [RHEA:24488]
  dimethylallyl diphosphate + 2 oxidized [2Fe-2S]-[ferredoxin] + H2O = (2E)-4-hydroxy-3-methylbut-2-enyl diphosphate + 2 reduced [2Fe-2S]-[ferredoxin] + 2 H(+) [RHEA:24825]
